A KEGG organism pathway
Organism: Serratia quinivorans (Prokaryotes > Bacteria > Enterobacteria > Serratia)
Genes are placed on KEGG's reference pathway by orthology. The organism may not use every step.
Only part of this genome's gene assignments is listed here.

Reaction sequence 1:
1) GTP => 2,5-Diamino-6-(5-phospho-D-ribosylamino)pyrimidin-4(3H)-one. GTP + 4 H2O <=> Formate + 2,5-Diamino-6-(5-phospho-D-ribosylamino)pyrimidin-4(3H)-one + 2 Orthophosphate (R00425, EC 3.5.4.25). Catalysed by GTP cyclohydrolase II: ribA (E4343_02845).
2) 2,5-Diamino-6-(5-phospho-D-ribosylamino)pyrimidin-4(3H)-one => 5-Amino-6-(5'-phosphoribosylamino)uracil. 2,5-Diamino-6-(5-phospho-D-ribosylamino)pyrimidin-4(3H)-one + H2O <=> 5-Amino-6-(5'-phosphoribosylamino)uracil + Ammonia (R03459, EC 3.5.4.26). Catalysed by diaminohydroxyphosphoribosylaminopyrimidine deaminase / 5-amino-6-(5-phosphoribosylamino)uracil reductase: ribD (E4343_11100).
3) 5-Amino-6-(5'-phosphoribosylamino)uracil => 5-Amino-6-(5'-phospho-D-ribitylamino)uracil. 5-Amino-6-(5'-phospho-D-ribitylamino)uracil + NADP+ <=> 5-Amino-6-(5'-phosphoribosylamino)uracil + NADPH + H+ (R03458, EC 1.1.1.193). Catalysed by diaminohydroxyphosphoribosylaminopyrimidine deaminase / 5-amino-6-(5-phosphoribosylamino)uracil reductase: ribD.
4) 5-Amino-6-(5'-phospho-D-ribitylamino)uracil => 5-Amino-6-(1-D-ribitylamino)uracil. 5-Amino-6-(5'-phospho-D-ribitylamino)uracil + H2O <=> 5-Amino-6-(1-D-ribitylamino)uracil + Orthophosphate (R07280, EC 3.1.3.104). Catalysed by FMN hydrolase / 5-amino-6-(5-phospho-D-ribitylamino)uracil phosphatase: yigB (E4343_15345).
5) New starting compound: D-Ribulose 5-phosphate => L-3,4-Dihydroxybutan-2-one 4-phosphate. D-Ribulose 5-phosphate <=> L-3,4-Dihydroxybutan-2-one 4-phosphate + Formate (R07281, EC 4.1.99.12). Catalysed by 3,4-dihydroxy 2-butanone 4-phosphate synthase: ribB (E4343_19355).
6) 5-Amino-6-(1-D-ribitylamino)uracil + L-3,4-Dihydroxybutan-2-one 4-phosphate => 6,7-Dimethyl-8-(D-ribityl)lumazine. 5-Amino-6-(1-D-ribitylamino)uracil + L-3,4-Dihydroxybutan-2-one 4-phosphate <=> 6,7-Dimethyl-8-(D-ribityl)lumazine + 2 H2O + Orthophosphate (R04457, EC 2.5.1.78). Catalysed by 6,7-dimethyl-8-ribityllumazine synthase: ribE (E4343_11095).
7) 6,7-Dimethyl-8-(D-ribityl)lumazine => Riboflavin. 2 6,7-Dimethyl-8-(D-ribityl)lumazine <=> Riboflavin + 5-Amino-6-(1-D-ribitylamino)uracil (R00066, EC 2.5.1.9). Catalysed by riboflavin synthase: E4343_05235.
8) Riboflavin => FMN. ATP + Riboflavin <=> ADP + FMN (R00549, EC 2.7.1.26). Catalysed by riboflavin kinase / FMN adenylyltransferase: ribF (E4343_13130).
9) FMN => FAD. ATP + FMN <=> Diphosphate + FAD (R00161, EC 2.7.7.2). Catalysed by riboflavin kinase / FMN adenylyltransferase: ribF.

Further reactions:
* FMN => Riboflavin. FMN + H2O <=> Riboflavin + Orthophosphate (R00548, EC 3.1.3.102, 3.1.3.2). Catalysed by acid phosphatase (class A): E4343_18305; FMN hydrolase / 5-amino-6-(5-phospho-D-ribitylamino)uracil phosphatase: yigB.
* Riboflavin => Reduced riboflavin. Reduced riboflavin + NADP+ <=> Riboflavin + NADPH + H+ (R05707, EC 1.5.1.41). Catalysed by NAD(P)H-flavin reductase: E4343_14965.
* FMN => Reduced FMN. Reduced FMN + NAD+ <=> FMN + NADH + H+ (R05705, EC 1.5.1.36, 1.5.1.41). Catalysed by flavin reductase (NADH): hpaC (E4343_13480); NAD(P)H-flavin reductase: E4343_14965.
* Dimethylallyl phosphate + Reduced FMN => Prenylated FMNH2. Dimethylallyl phosphate + Reduced FMN <=> Prenylated FMNH2 + Orthophosphate (R11225, EC 2.5.1.129). Catalysed by flavin prenyltransferase: E4343_24130.
* FMN => Reduced FMN. Reduced FMN + NADP+ <=> FMN + NADPH + H+ (R05706, EC 1.5.1.38). Catalysed by FMN reductase: ssuE (E4343_07435).
* Riboflavin => Reduced riboflavin. Reduced riboflavin + NAD+ <=> Riboflavin + NADH + H+ (R09750, EC 1.5.1.36, 1.5.1.41). Catalysed by flavin reductase (NADH): hpaC; NAD(P)H-flavin reductase: E4343_14965.
* FAD => FADH2. FADH2 + NAD+ <=> FAD + NADH + H+ (R09748, EC 1.5.1.36). Catalysed by flavin reductase (NADH): hpaC.
* Dimethylallyl diphosphate => Dimethylallyl phosphate. Dimethylallyl diphosphate + H2O <=> Dimethylallyl phosphate + Orthophosphate (R12896, EC 3.6.1.-). Catalysed by ADP-ribose diphosphatase: E4343_19450.
* Prenol => Dimethylallyl phosphate. Prenol + ATP <=> Dimethylallyl phosphate + ADP (R12897, EC 2.7.1.-). Catalysed by hydroxyethylthiazole kinase: thiM (E4343_22850).

The pathway described above: Riboflavin metabolism - Serratia quinivorans
KEGG pathway squ00740
Class: Metabolism > Metabolism of cofactors and vitamins

Modules complete in this genome:
* Riboflavin biosynthesis, plants and bacteria, GTP => riboflavin/FMN/FAD (M00125)
